L-histidine biosynthesis in Usitatibacter palustris

Class: Amino-acid biosynthesis. Proteins placed by automatic annotation (unreviewed entries).

Sub-pathway: L-histidine from 5-phospho-alpha-D-ribose 1-diphosphate
Step 1 of 9: ATP phosphoribosyltransferase (EC 2.4.2.17). Genes: hisG (DSM104440_03213, A0A6M4H9F8)
  1-(5-phospho-beta-D-ribosyl)-ATP + diphosphate = 5-phospho-alpha-D-ribose 1-diphosphate + ATP [RHEA:18473]
Step 2 of 9: phosphoribosyl-ATP diphosphatase (EC 3.6.1.31). Genes: hisE (DSM104440_03205, A0A6M4HA09)
  1-(5-phospho-beta-D-ribosyl)-ATP + H2O = 1-(5-phospho-beta-D-ribosyl)-5'-AMP + diphosphate + H(+) [RHEA:22828]
Step 3 of 9: phosphoribosyl-AMP cyclohydrolase (EC 3.5.4.19); phosphoribosyl-ATP diphosphatase (EC 3.6.1.31). Genes: hisI (DSM104440_03206, A0A6M4HB03)
  1-(5-phospho-beta-D-ribosyl)-5'-AMP + H2O = 1-(5-phospho-beta-D-ribosyl)-5-[(5-phospho-beta-D-ribosylamino)methylideneamino]imidazole-4-carboxamide [RHEA:20049]
  1-(5-phospho-beta-D-ribosyl)-ATP + H2O = 1-(5-phospho-beta-D-ribosyl)-5'-AMP + diphosphate + H(+) [RHEA:22828]
Step 4 of 9: 1-(5-phosphoribosyl)-5-[(5-phosphoribosylamino)methylideneamino]imidazole-4-carboxamide isomerase (EC 5.3.1.16). Genes: hisA (DSM104440_03208, A0A6M4HCX0)
  1-(5-phospho-beta-D-ribosyl)-5-[(5-phospho-beta-D-ribosylamino)methylideneamino]imidazole-4-carboxamide = 5-[(5-phospho-1-deoxy-D-ribulos-1-ylimino)methylamino]-1-(5-phospho-beta-D-ribosyl)imidazole-4-carboxamide [RHEA:15469]
Step 5 of 9: imidazole glycerol-phosphate synthase (EC 4.3.2.10). Genes: hisF (DSM104440_03207, A0A6M4HCU4)
  5-[(5-phospho-1-deoxy-D-ribulos-1-ylimino)methylamino]-1-(5-phospho-beta-D-ribosyl)imidazole-4-carboxamide + L-glutamine = D-erythro-1-(imidazol-4-yl)glycerol 3-phosphate + 5-amino-1-(5-phospho-beta-D-ribosyl)imidazole-4-carboxamide + L-glutamate + H(+) [RHEA:24793]
Step 5 of 9: imidazole glycerol-phosphate synthase (EC 4.3.2.10); glutaminase (EC 3.5.1.2). Genes: hisH (DSM104440_03209, A0A6M4HB88)
  5-[(5-phospho-1-deoxy-D-ribulos-1-ylimino)methylamino]-1-(5-phospho-beta-D-ribosyl)imidazole-4-carboxamide + L-glutamine = D-erythro-1-(imidazol-4-yl)glycerol 3-phosphate + 5-amino-1-(5-phospho-beta-D-ribosyl)imidazole-4-carboxamide + L-glutamate + H(+) [RHEA:24793]
  L-glutamine + H2O = L-glutamate + NH4(+) [RHEA:15889]
Step 6 of 9: imidazoleglycerol-phosphate dehydratase (EC 4.2.1.19). Genes: hisB (DSM104440_03210, A0A6M4HA06)
  D-erythro-1-(imidazol-4-yl)glycerol 3-phosphate = 3-(imidazol-4-yl)-2-oxopropyl phosphate + H2O [RHEA:11040]
Step 7 of 9: histidinol-phosphate transaminase (EC 2.6.1.9). Genes: hisC (DSM104440_02368, A0A6M4HC28), hisC2 (DSM104440_03211, A0A6M4HEG3)
  L-histidinol phosphate + 2-oxoglutarate = 3-(imidazol-4-yl)-2-oxopropyl phosphate + L-glutamate [RHEA:23744]
Step 9 of 9: histidinol dehydrogenase (EC 1.1.1.23). Genes: hisD (DSM104440_03212, A0A6M4HCA2)
  L-histidinol + 2 NAD(+) + H2O = L-histidine + 2 NADH + 3 H(+) [RHEA:20641]

Not placed at a step:
Other members. Genes: hisZ (DSM104440_02519, A0A6M4HAJ5)
